One subsystem of Gut microbiome atlas model msp_0197, a genome-scale metabolic model of Megasphaera sp. BL7 & NM10 (metagenomic species pangenome msp_0197): 3 reactions.
The model file names no subsystems; reactions are grouped by the subsystem or pathway that their identifiers have in BiGG, VMH, KEGG or MetaCyc, so a group may be only a fragment of its pathway.

1. L-Alanine racemase, EC 5.1.1.1
   L-Alanine <-> D-Alanine  (cytosol)

2. D-Alanine:2-oxoglutarate aminotransferase, EC 2.6.1.21
   2-Oxoglutarate + D-Alanine <-> Pyruvate + D-Glutamate  (cytosol)

3. D-AlanineD-Alanine ligase (ADP-forming), EC 6.3.2.4
   ATP + 2 D-Alanine -> ADP + Phosphate + H+ + Ala-Ala  (cytosol)

Subsystem: D-Alanine metabolism